Betaine biosynthesis via choline pathway in Pseudomonas laurentiana

Class: Amine and polyamine biosynthesis. Proteins placed by automatic annotation (unreviewed entries).

Sub-pathway: betaine from betaine aldehyde
Step 1 of 1: betaine-aldehyde dehydrogenase (EC 1.2.1.8); choline dehydrogenase (EC 1.1.99.1). Genes: betA (G3O07_18185, A0A6I5RSV2)
  betaine aldehyde + NAD(+) + H2O = glycine betaine + NADH + 2 H(+) [RHEA:15305]
  choline + A = betaine aldehyde + AH2 [RHEA:17433]

Not placed at a step:
Other members. Genes: betI (G3O07_18195, A0A6I5RTG6)
